Isopentenyl diphosphate biosynthesis via DXP pathway in Edaphosphingomonas laterariae

Class: Isoprenoid biosynthesis. Proteins placed by automatic annotation (unreviewed entries).

Sub-pathway: isopentenyl diphosphate from 1-deoxy-D-xylulose 5-phosphate
Step 1 of 6: 1-deoxy-D-xylulose-5-phosphate reductoisomerase (EC 1.1.1.267). Genes: dxr (SAMN06295912_107144, A0A239EWJ8)
  2-C-methyl-D-erythritol 4-phosphate + NADP(+) = 1-deoxy-D-xylulose 5-phosphate + NADPH + H(+) [RHEA:13717]
Step 3 of 6: 4-(cytidine 5'-diphospho)-2-C-methyl-D-erythritol kinase (EC 2.7.1.148). Genes: ispE (SAMN06295912_11542, A0A239H5K7)
  4-CDP-2-C-methyl-D-erythritol + ATP = 4-CDP-2-C-methyl-D-erythritol 2-phosphate + ADP + H(+) [RHEA:18437]
Step 4 of 6: 2-C-methyl-D-erythritol 2,4-cyclodiphosphate synthase (EC 4.6.1.12); 2-C-methyl-D-erythritol 4-phosphate cytidylyltransferase (EC 2.7.7.60). Genes: ispDF (SAMN06295912_101118, A0A239BHI0)
  4-CDP-2-C-methyl-D-erythritol 2-phosphate = 2-C-methyl-D-erythritol 2,4-cyclic diphosphate + CMP [RHEA:23864]
  2-C-methyl-D-erythritol 4-phosphate + CTP + H(+) = 4-CDP-2-C-methyl-D-erythritol + diphosphate [RHEA:13429]
Step 5 of 6: (E)-4-hydroxy-3-methylbut-2-enyl-diphosphate synthase (flavodoxin) (EC 1.17.7.3). Genes: ispG (SAMN06295912_11038, A0A239FTH7)
  (2E)-4-hydroxy-3-methylbut-2-enyl diphosphate + oxidized [flavodoxin] + H2O + 2 H(+) = 2-C-methyl-D-erythritol 2,4-cyclic diphosphate + reduced [flavodoxin] [RHEA:43604]
Step 6 of 6: 4-hydroxy-3-methylbut-2-enyl diphosphate reductase (EC 1.17.7.4). Genes: ispH (SAMN06295912_10161, A0A239BC08)
  dimethylallyl diphosphate + 2 oxidized [2Fe-2S]-[ferredoxin] + H2O = (2E)-4-hydroxy-3-methylbut-2-enyl diphosphate + 2 reduced [2Fe-2S]-[ferredoxin] + 2 H(+) [RHEA:24825]
  isopentenyl diphosphate + 2 oxidized [2Fe-2S]-[ferredoxin] + H2O = (2E)-4-hydroxy-3-methylbut-2-enyl diphosphate + 2 reduced [2Fe-2S]-[ferredoxin] + 2 H(+) [RHEA:24488]
